Citric acid cycle in Eggerthella sinensis DSM 16107
Subsystem of AGORA2 Eggerthella sinensis DSM 16107, a genome-scale metabolic model of Eggerthella sinensis DSM 16107, version 2.01. It holds 14 reactions and 89 genes.

reaction | equation | compartment | EC | gene rule | PMID
ACONTa: aconitase (half-reaction A, Citrate hydro-lyase) | Citrate <-> cis-Aconitate + H2O | cytosol | 4.2.1.3 | acnA [C1876_RS13650] and unknown gene | -
ACONTb: aconitase (half-reaction B, Isocitrate hydro-lyase) | cis-Aconitate + H2O <-> Isocitrate | cytosol | 4.2.1.3 | acnA [C1876_RS13650] and unknown gene | -
ICDHxi: isocitrate dehydrogenase NAD irreversible | Isocitrate + NAD+ -> 2-Oxoglutarate + CO2 + NADH | cytosol | - | C1876_RS13645 | -
OOR2r: 2-oxoglutarate synthase (rev) | CO2 + Reduced ferredoxin + Succinyl-CoA <-> 2-Oxoglutarate + CoA + Oxidized ferredoxin + H+ | cytosol | 1.2.7.3 | C1876_RS14570 or C1876_RS14580 or C1876_RS14575 or C1876_RS14565 | -
OAASr: Oxaloacetate synthase, reversible | Citrate + CoA + H+ <-> Acetyl-CoA + H2O + Oxaloacetate | cytosol | 2.3.3.1, 2.3.3.3, 4.1.3.7 | C1876_RS02205 | -
MDH: Malate Dehydrogenase | L-malate + NAD+ <-> H+ + NADH + Oxaloacetate | cytosol | 1.1.1.299, 1.1.1.37 | mdh [C1876_RS15300] | -
PPCK: phosphoenolpyruvate carboxykinase | ATP + Oxaloacetate -> ADP + CO2 + Phosphoenolpyruvate | cytosol | 4.1.1.49 | - | -
SUCD4: succinate dehyrdogenase | FADH2 + Ubiquinone-8 <-> FAD + Ubiquinol-8 | cytosol | 1.3.99.1 | unknown gene and (C1876_RS00795 or C1876_RS02290) | -
FRD2: fumarate reductase | Fumarate + Menaquinol 8 -> Menaquinone 8 + Succinate | cytosol | 1.3.99.1 | (C1876_RS00795 or C1876_RS02290) or unknown genes and (C1876_RS09770 or C1876_RS11105 or C1876_RS01395 or C1876_RS15750 or C1876_RS02020 or C1876_RS07080 or C1876_RS17300 or C1876_RS09795 or C1876_RS01520 or C1876_RS10585 or C1876_RS13520 or C1876_RS01905 or C1876_RS13950 or C1876_RS01840 or C1876_RS09740 or C1876_RS01675 or C1876_RS02150 or C1876_RS11420 or C1876_RS00180 or C1876_RS12370 or C1876_RS00515 or C1876_RS00005 or C1876_RS07890 or C1876_RS11610 or C1876_RS16300 or C1876_RS07545 or C1876_RS00420 or C1876_RS02000 or C1876_RS13690 or C1876_RS08125 or C1876_RS02120 or C1876_RS14845 or C1876_RS09025 or C1876_RS01975 or C1876_RS16465 or C1876_RS00645 or C1876_RS01045 or C1876_RS00600 or C1876_RS11845 or C1876_RS01960 or C1876_RS03365 or C1876_RS16850 or C1876_RS15535 or C1876_RS00500 or C1876_RS01690 or C1876_RS15390 or C1876_RS12350 or C1876_RS06685 or C1876_RS16495 or C1876_RS15785 or C1876_RS00975 or C1876_RS03415 or C1876_RS01590 or C1876_RS00765 or C1876_RS01270 or C1876_RS00485 or C1876_RS10555 or C1876_RS09470 or C1876_RS00815 or C1876_RS10540 or C1876_RS13555 or C1876_RS01510 or C1876_RS03595 or C1876_RS00785 or C1876_RS06400 or C1876_RS11110 or C1876_RS16290 or C1876_RS06465 or C1876_RS12160 or C1876_RS15445 or C1876_RS10650 or C1876_RS14000 or C1876_RS08855 or C1876_RS01145 or C1876_RS08540 or C1876_RS09435 or C1876_RS10105 or C1876_RS09045) and unknown genes and (C1876_RS00795 or C1876_RS02290)) | -
SUCD1: succinate dehydrogenase | FAD + Succinate <-> FADH2 + Fumarate | cytosol | 1.3.5.2 | (unknown gene and (C1876_RS02290 or C1876_RS00795) and unknown gene) or (C1876_RS00005 or C1876_RS07890 or C1876_RS07545 or C1876_RS11610 or C1876_RS16300 or C1876_RS00420 or C1876_RS13690 or C1876_RS02000 or C1876_RS08125 or C1876_RS02120 or C1876_RS09025 or C1876_RS01975 or C1876_RS14845 or C1876_RS00645 or C1876_RS16465 or C1876_RS11845 or C1876_RS01045 or C1876_RS00600 or C1876_RS11105 or C1876_RS09770 or C1876_RS07080 or C1876_RS01395 or C1876_RS02020 or C1876_RS15750 or C1876_RS17300 or C1876_RS09795 or C1876_RS01520 or C1876_RS13950 or C1876_RS01840 or C1876_RS09740 or C1876_RS13520 or C1876_RS10585 or C1876_RS01905 or C1876_RS00180 or C1876_RS02150 or C1876_RS11420 or C1876_RS01675 or C1876_RS12370 or C1876_RS00515 or C1876_RS01510 or C1876_RS10540 or C1876_RS13555 or C1876_RS00785 or C1876_RS03595 or C1876_RS06465 or C1876_RS12160 or C1876_RS06400 or C1876_RS11110 or C1876_RS16290 or C1876_RS15445 or C1876_RS10650 or C1876_RS14000 or C1876_RS08855 or C1876_RS01145 or C1876_RS08540 or C1876_RS10105 or C1876_RS09435 or C1876_RS09045 or C1876_RS16850 or C1876_RS15535 or C1876_RS03365 or C1876_RS01960 or C1876_RS01690 or C1876_RS00500 or C1876_RS15785 or C1876_RS15390 or C1876_RS12350 or C1876_RS06685 or C1876_RS16495 or C1876_RS00975 or C1876_RS00765 or C1876_RS01590 or C1876_RS00485 or C1876_RS01270 or C1876_RS03415 or C1876_RS09470 or C1876_RS10555 or C1876_RS00815) | -
FRD3: fumarate reductase | 2-Demethylmenaquinol 8 + Fumarate -> 2-Demethylmenaquinone 8 + Succinate | cytosol | 1.3.99.1 | (C1876_RS00795 or C1876_RS02290) or unknown genes and (C1876_RS02000 or C1876_RS13690 or C1876_RS00420 or C1876_RS16300 or C1876_RS11610 or C1876_RS07545 or C1876_RS07890 or C1876_RS00005 or C1876_RS00600 or C1876_RS01045 or C1876_RS11845 or C1876_RS16465 or C1876_RS00645 or C1876_RS14845 or C1876_RS01975 or C1876_RS09025 or C1876_RS08125 or C1876_RS02120 or C1876_RS09795 or C1876_RS01520 or C1876_RS17300 or C1876_RS15750 or C1876_RS02020 or C1876_RS01395 or C1876_RS07080 or C1876_RS09770 or C1876_RS11105 or C1876_RS00515 or C1876_RS12370 or C1876_RS02150 or C1876_RS11420 or C1876_RS01675 or C1876_RS00180 or C1876_RS10585 or C1876_RS13520 or C1876_RS01905 or C1876_RS01840 or C1876_RS09740 or C1876_RS13950 or C1876_RS06400 or C1876_RS11110 or C1876_RS16290 or C1876_RS06465 or C1876_RS12160 or C1876_RS03595 or C1876_RS00785 or C1876_RS13555 or C1876_RS10540 or C1876_RS01510 or C1876_RS09045 or C1876_RS09435 or C1876_RS10105 or C1876_RS08540 or C1876_RS01145 or C1876_RS08855 or C1876_RS14000 or C1876_RS10650 or C1876_RS15445 or C1876_RS16495 or C1876_RS06685 or C1876_RS12350 or C1876_RS15390 or C1876_RS15785 or C1876_RS00500 or C1876_RS01690 or C1876_RS01960 or C1876_RS03365 or C1876_RS16850 or C1876_RS15535 or C1876_RS00815 or C1876_RS10555 or C1876_RS09470 or C1876_RS03415 or C1876_RS00485 or C1876_RS01270 or C1876_RS00765 or C1876_RS01590 or C1876_RS00975)) or (unknown gene and (C1876_RS02290 or C1876_RS00795)) | -
SUCDi: succinate dehydrogenase (irreversible) | Ubiquinone-8 + Succinate -> Fumarate + Ubiquinol-8 | cytosol | 1.3.5.2 | (C1876_RS00795 or C1876_RS02290) or unknown genes and (C1876_RS17300 or C1876_RS09795 or C1876_RS01520 or C1876_RS09770 or C1876_RS11105 or C1876_RS15750 or C1876_RS02020 or C1876_RS01395 or C1876_RS07080 or C1876_RS12370 or C1876_RS00515 or C1876_RS13520 or C1876_RS01905 or C1876_RS10585 or C1876_RS09740 or C1876_RS01840 or C1876_RS13950 or C1876_RS02150 or C1876_RS01675 or C1876_RS11420 or C1876_RS00180 or C1876_RS00420 or C1876_RS02000 or C1876_RS13690 or C1876_RS07890 or C1876_RS00005 or C1876_RS16300 or C1876_RS11610 or C1876_RS07545 or C1876_RS16465 or C1876_RS00645 or C1876_RS00600 or C1876_RS01045 or C1876_RS11845 or C1876_RS02120 or C1876_RS08125 or C1876_RS14845 or C1876_RS01975 or C1876_RS09025 or C1876_RS00500 or C1876_RS01690 or C1876_RS16495 or C1876_RS06685 or C1876_RS12350 or C1876_RS15390 or C1876_RS15785 or C1876_RS03365 or C1876_RS01960 or C1876_RS15535 or C1876_RS16850 or C1876_RS10555 or C1876_RS09470 or C1876_RS00815 or C1876_RS00975 or C1876_RS03415 or C1876_RS00485 or C1876_RS01270 or C1876_RS01590 or C1876_RS00765 or C1876_RS03595 or C1876_RS00785 or C1876_RS06400 or C1876_RS16290 or C1876_RS11110 or C1876_RS12160 or C1876_RS06465 or C1876_RS13555 or C1876_RS10540 or C1876_RS01510 or C1876_RS01145 or C1876_RS08540 or C1876_RS08855 or C1876_RS09045 or C1876_RS10105 or C1876_RS09435 or C1876_RS10650 or C1876_RS15445 or C1876_RS14000) and unknown genes or ((C1876_RS02290 or C1876_RS00795) and unknown gene) | -
FRD7: fumarate reductase | Fumarate + Ubiquinol-8 -> Ubiquinone-8 + Succinate | cytosol | 1.3.99.1 | - | -
FUM: Fumarase | Fumarate + H2O <-> L-malate | cytosol | 4.2.1.2 | C1876_RS15325 | -

Genes: acnA, C1876_RS00795, C1876_RS02290, C1876_RS09770, C1876_RS11105, C1876_RS01395, C1876_RS15750, C1876_RS02020, C1876_RS07080, C1876_RS17300, C1876_RS09795, C1876_RS01520, C1876_RS10585, C1876_RS13520, C1876_RS01905, C1876_RS13950, C1876_RS01840, C1876_RS09740, C1876_RS01675, C1876_RS02150, C1876_RS11420, C1876_RS00180, C1876_RS12370, C1876_RS00515, C1876_RS00005, C1876_RS07890, C1876_RS11610, C1876_RS16300, C1876_RS07545, C1876_RS00420, C1876_RS02000, C1876_RS13690, C1876_RS08125, C1876_RS02120, C1876_RS14845, C1876_RS09025, C1876_RS01975, C1876_RS16465, C1876_RS00645, C1876_RS01045, C1876_RS00600, C1876_RS11845, C1876_RS01960, C1876_RS03365, C1876_RS16850, C1876_RS15535, C1876_RS00500, C1876_RS01690, C1876_RS15390, C1876_RS12350, C1876_RS06685, C1876_RS16495, C1876_RS15785, C1876_RS00975, C1876_RS03415, C1876_RS01590, C1876_RS00765, C1876_RS01270, C1876_RS00485, C1876_RS10555, C1876_RS09470, C1876_RS00815, C1876_RS10540, C1876_RS13555, C1876_RS01510, C1876_RS03595, C1876_RS00785, C1876_RS06400, C1876_RS11110, C1876_RS16290, C1876_RS06465, C1876_RS12160, C1876_RS15445, C1876_RS10650, C1876_RS14000, C1876_RS08855, C1876_RS01145, C1876_RS08540, C1876_RS09435, C1876_RS10105, C1876_RS09045, C1876_RS15325, C1876_RS13645, mdh, C1876_RS02205, C1876_RS14570, C1876_RS14580, C1876_RS14575, C1876_RS14565